Clusters of the STRING functional association network
Organism: Methyloversatilis discipulorum
Each line gives the genes, then the name.

GCA_000527135_02628, GCA_000527135_02629, GCA_000527135_02630, GCA_000527135_02631, GCA_000527135_02632 -> Rieske [2Fe-2S] domain, and L-methylmalonyl-CoA metabolic process
GCA_000527135_01272, GCA_000527135_01873, GCA_000527135_02203, GCA_000527135_02405, GCA_000527135_02879 -> Fatty acid desaturase, and ferredoxin-NADP+ reductase activity
GCA_000527135_00247, GCA_000527135_00248, GCA_000527135_00249, GCA_000527135_00250, GCA_000527135_00251, GCA_000527135_02908, GCA_000527135_03723, GCA_000527135_03724, GCA_000527135_03726, GCA_000527135_03727, GCA_000527135_03963 -> Mixed, incl. Poly-hydroxybutyrate metabolic process, and Uncharacterized protein conserved in bacteria (DUF2062)
GCA_000527135_00248, GCA_000527135_00249, GCA_000527135_00250, GCA_000527135_00251, GCA_000527135_02908, GCA_000527135_03963 -> Poly-hydroxybutyrate metabolic process, and KR domain
GCA_000527135_00620, GCA_000527135_00621, GCA_000527135_00622, GCA_000527135_00623, GCA_000527135_00624, GCA_000527135_00965, GCA_000527135_00966, GCA_000527135_01109, GCA_000527135_01110, GCA_000527135_02619, GCA_000527135_03265 -> Mixed, incl. NAD-binding of NADP-dependent 3-hydroxyisobutyrate dehydrogenase, and Coenzyme A transferase
GCA_000527135_00620, GCA_000527135_00621, GCA_000527135_00622, GCA_000527135_00623, GCA_000527135_00624 -> Coenzyme A transferase, and Alkylhydroperoxide reductase activity
GCA_000527135_00630, GCA_000527135_00631, GCA_000527135_02622, GCA_000527135_02623, GCA_000527135_02626, GCA_000527135_02627, GCA_000527135_03390, GCA_000527135_03391, GCA_000527135_03392, GCA_000527135_03393, GCA_000527135_03394, GCA_000527135_03395, GCA_000527135_03396, GCA_000527135_03397, GCA_000527135_03399, GCA_000527135_03400, GCA_000527135_03401, GCA_000527135_03402, GCA_000527135_03403, GCA_000527135_03404, GCA_000527135_03405, GCA_000527135_03406, GCA_000527135_03407, GCA_000527135_03408, GCA_000527135_03409, GCA_000527135_03410, GCA_000527135_03411, GCA_000527135_03416 -> Mixed, incl. Degradation of aromatic compounds, and Hemicellulose metabolic process
GCA_000527135_03390, GCA_000527135_03391, GCA_000527135_03392, GCA_000527135_03393, GCA_000527135_03394, GCA_000527135_03395, GCA_000527135_03396, GCA_000527135_03397, GCA_000527135_03399, GCA_000527135_03400, GCA_000527135_03401, GCA_000527135_03402, GCA_000527135_03403, GCA_000527135_03404, GCA_000527135_03405, GCA_000527135_03406, GCA_000527135_03407, GCA_000527135_03416 -> Degradation of aromatic compounds, and 3-phenylpropionate catabolic process
GCA_000527135_03399, GCA_000527135_03400, GCA_000527135_03401, GCA_000527135_03402, GCA_000527135_03403, GCA_000527135_03404, GCA_000527135_03405, GCA_000527135_03406, GCA_000527135_03407, GCA_000527135_03416 -> Aromatic hydrocarbons catabolism, and 3-phenylpropionate catabolic process
GCA_000527135_03402, GCA_000527135_03404, GCA_000527135_03405, GCA_000527135_03406, GCA_000527135_03407 -> Dioxin degradation, and 2-oxopent-4-enoate hydratase activity
GCA_000527135_03390, GCA_000527135_03392, GCA_000527135_03393, GCA_000527135_03394, GCA_000527135_03395, GCA_000527135_03396 -> Toluene degradation
GCA_000527135_00630, GCA_000527135_00631, GCA_000527135_02622, GCA_000527135_02623, GCA_000527135_02626, GCA_000527135_02627 -> Mixed, incl. Hemicellulose metabolic process, and Protein of unknown function (DUF1329)
GCA_000527135_02012, GCA_000527135_02013, GCA_000527135_02014, GCA_000527135_02015, GCA_000527135_02016 -> LUD domain, and ATP cone domain
GCA_000527135_00601, GCA_000527135_00725, GCA_000527135_02131, GCA_000527135_02162, GCA_000527135_02163, GCA_000527135_02168, GCA_000527135_03222 -> RNA polymerase, and Transcription termination
GCA_000527135_02018, GCA_000527135_02020, GCA_000527135_02021, GCA_000527135_02022, GCA_000527135_02023 -> Mixed, incl. Protein of unknown function (DUF1097), and GAF domain
GCA_000527135_01113, GCA_000527135_01267, GCA_000527135_01268, GCA_000527135_01354, GCA_000527135_01896, GCA_000527135_01968, GCA_000527135_01969, GCA_000527135_03037, GCA_000527135_03038, GCA_000527135_03260 -> Mixed, incl. N,N-dimethylaniline monooxygenase activity, and Alpha/beta hydrolase fold
GCA_000527135_01113, GCA_000527135_01267, GCA_000527135_01268, GCA_000527135_03037, GCA_000527135_03038 -> N,N-dimethylaniline monooxygenase activity, and Alpha/beta hydrolase fold
GCA_000527135_00170, GCA_000527135_00296, GCA_000527135_00297, GCA_000527135_00298, GCA_000527135_00299, GCA_000527135_00300, GCA_000527135_00301, GCA_000527135_00302, GCA_000527135_00303, GCA_000527135_00304, GCA_000527135_00897, GCA_000527135_00901, GCA_000527135_00982, GCA_000527135_01946, GCA_000527135_01987, GCA_000527135_02311, GCA_000527135_02312, GCA_000527135_02313, GCA_000527135_02317, GCA_000527135_02318, GCA_000527135_02320, GCA_000527135_02321, GCA_000527135_02322, GCA_000527135_02323, GCA_000527135_02493, GCA_000527135_02690, GCA_000527135_02706, GCA_000527135_02907, GCA_000527135_02985, GCA_000527135_03100, GCA_000527135_03103, GCA_000527135_03104, GCA_000527135_03232, GCA_000527135_03336, GCA_000527135_03362, GCA_000527135_03373, GCA_000527135_03375, GCA_000527135_03376, GCA_000527135_03377, GCA_000527135_03378, GCA_000527135_03414, GCA_000527135_03488, GCA_000527135_03823 -> Mixed, incl. Iron-sulfur cluster assembly, and Metallo-beta-lactamase superfamily
GCA_000527135_00296, GCA_000527135_00297, GCA_000527135_00298, GCA_000527135_00299, GCA_000527135_00300, GCA_000527135_00301, GCA_000527135_00302, GCA_000527135_00303, GCA_000527135_00304, GCA_000527135_00897, GCA_000527135_00982, GCA_000527135_01946, GCA_000527135_01987, GCA_000527135_02690, GCA_000527135_02706, GCA_000527135_02985, GCA_000527135_03232, GCA_000527135_03336, GCA_000527135_03362, GCA_000527135_03373, GCA_000527135_03375, GCA_000527135_03376, GCA_000527135_03377, GCA_000527135_03378, GCA_000527135_03414, GCA_000527135_03488 -> Iron-sulfur cluster assembly, and Sulfurtransferase TusA
GCA_000527135_00296, GCA_000527135_00297, GCA_000527135_00298, GCA_000527135_00299, GCA_000527135_00300, GCA_000527135_00301, GCA_000527135_00302, GCA_000527135_00303, GCA_000527135_00304, GCA_000527135_00897, GCA_000527135_01946, GCA_000527135_02706, GCA_000527135_03232, GCA_000527135_03336, GCA_000527135_03362, GCA_000527135_03373, GCA_000527135_03375, GCA_000527135_03376, GCA_000527135_03377, GCA_000527135_03378, GCA_000527135_03414 -> Iron-sulfur cluster assembly, and Sulfurtransferase TusA
GCA_000527135_00296, GCA_000527135_00297, GCA_000527135_00299, GCA_000527135_00300, GCA_000527135_00301, GCA_000527135_00302, GCA_000527135_00303, GCA_000527135_00304, GCA_000527135_03232, GCA_000527135_03373, GCA_000527135_03375, GCA_000527135_03376, GCA_000527135_03377, GCA_000527135_03378 -> Iron-sulfur cluster assembly, and P450-containing electron transport chain
GCA_000527135_00299, GCA_000527135_00300, GCA_000527135_00301, GCA_000527135_00302, GCA_000527135_00303, GCA_000527135_00304 -> Iron-sulfur cluster assembly
GCA_000527135_03232, GCA_000527135_03373, GCA_000527135_03375, GCA_000527135_03376, GCA_000527135_03377, GCA_000527135_03378 -> Iron-sulfur cluster assembly
GCA_000527135_00298, GCA_000527135_00897, GCA_000527135_01946, GCA_000527135_02706, GCA_000527135_03336, GCA_000527135_03362 -> Cysteine desulfurase activity, and Sulfurtransferase TusA
GCA_000527135_00982, GCA_000527135_01987, GCA_000527135_02690, GCA_000527135_02985, GCA_000527135_03488 -> BolA-like protein, and AAA domain
GCA_000527135_00170, GCA_000527135_00901, GCA_000527135_02311, GCA_000527135_02312, GCA_000527135_02313, GCA_000527135_02317, GCA_000527135_02318, GCA_000527135_02320, GCA_000527135_02321, GCA_000527135_02322, GCA_000527135_02323, GCA_000527135_02493, GCA_000527135_02907, GCA_000527135_03823 -> Mixed, incl. Metallo-beta-lactamase superfamily, and AAA domain
GCA_000527135_02317, GCA_000527135_02318, GCA_000527135_02320, GCA_000527135_02321, GCA_000527135_02322, GCA_000527135_02323 -> Mixed, incl. AAA domain, and GTP metabolic process
GCA_000527135_00170, GCA_000527135_00901, GCA_000527135_02311, GCA_000527135_02493, GCA_000527135_02907, GCA_000527135_03823 -> Methylglyoxal metabolic process, and Metallo-beta-lactamase superfamily
GCA_000527135_00354, GCA_000527135_00355, GCA_000527135_01369, GCA_000527135_01410, GCA_000527135_02233, GCA_000527135_02664, GCA_000527135_02665, GCA_000527135_02666, GCA_000527135_02667, GCA_000527135_02669, GCA_000527135_02670, GCA_000527135_02671, GCA_000527135_03309 -> Mixed, incl. Maf-like protein, and Cellulose binding
GCA_000527135_01410, GCA_000527135_02666, GCA_000527135_02667, GCA_000527135_02669, GCA_000527135_02670, GCA_000527135_02671 -> Mixed, incl. Maf-like protein, and Negative regulation of translation
GCA_000527135_00663, GCA_000527135_00933, GCA_000527135_00935, GCA_000527135_00938, GCA_000527135_00939, GCA_000527135_00940, GCA_000527135_00941, GCA_000527135_00942, GCA_000527135_01066, GCA_000527135_01206, GCA_000527135_01207, GCA_000527135_01208, GCA_000527135_01361, GCA_000527135_01447, GCA_000527135_01448, GCA_000527135_01777, GCA_000527135_01778, GCA_000527135_02641, GCA_000527135_02682, GCA_000527135_02727, GCA_000527135_02728, GCA_000527135_02794, GCA_000527135_03008, GCA_000527135_03214, GCA_000527135_03513, GCA_000527135_03514 -> Mixed, incl. Queuosine biosynthesis, and Methyltransferase complex
GCA_000527135_00663, GCA_000527135_00933, GCA_000527135_00935, GCA_000527135_00938, GCA_000527135_00939, GCA_000527135_00940, GCA_000527135_00941, GCA_000527135_00942, GCA_000527135_01777, GCA_000527135_01778, GCA_000527135_02727, GCA_000527135_02728, GCA_000527135_03008, GCA_000527135_03513, GCA_000527135_03514 -> Queuosine biosynthesis, and TatD related DNase
GCA_000527135_00933, GCA_000527135_01777, GCA_000527135_01778, GCA_000527135_02727, GCA_000527135_02728, GCA_000527135_03008 -> Queuosine biosynthesis
GCA_000527135_00935, GCA_000527135_00938, GCA_000527135_00939, GCA_000527135_00940, GCA_000527135_00941, GCA_000527135_00942 -> Mixed, incl. TatD related DNase, and dTTP metabolic process
GCA_000527135_01066, GCA_000527135_01206, GCA_000527135_01207, GCA_000527135_01208, GCA_000527135_01361, GCA_000527135_01447, GCA_000527135_01448, GCA_000527135_02641, GCA_000527135_02682, GCA_000527135_02794, GCA_000527135_03214 -> Mixed, incl. Methyltransferase complex, and Peptidyl-arginine modification
GCA_000527135_01066, GCA_000527135_01361, GCA_000527135_01447, GCA_000527135_02641, GCA_000527135_02794, GCA_000527135_03214 -> Methyltransferase complex, and Selenocysteine metabolic process
GCA_000527135_00116, GCA_000527135_00184, GCA_000527135_00439, GCA_000527135_00469, GCA_000527135_00677, GCA_000527135_00678, GCA_000527135_00679, GCA_000527135_00680, GCA_000527135_00681, GCA_000527135_00682, GCA_000527135_00683, GCA_000527135_00684, GCA_000527135_00693, GCA_000527135_00694, GCA_000527135_00705, GCA_000527135_00716, GCA_000527135_00959, GCA_000527135_01188, GCA_000527135_01278, GCA_000527135_01279, GCA_000527135_01280, GCA_000527135_01281, GCA_000527135_01669, GCA_000527135_01724, GCA_000527135_02109, GCA_000527135_02532, GCA_000527135_02533, GCA_000527135_02534, GCA_000527135_02535, GCA_000527135_02536, GCA_000527135_02537, GCA_000527135_02538, GCA_000527135_02539, GCA_000527135_02540, GCA_000527135_02541, GCA_000527135_02542, GCA_000527135_02543, GCA_000527135_02544, GCA_000527135_02545, GCA_000527135_02546, GCA_000527135_02547, GCA_000527135_02550, GCA_000527135_02551, GCA_000527135_02552, GCA_000527135_02553, GCA_000527135_02554, GCA_000527135_02556, GCA_000527135_02557, GCA_000527135_03245, GCA_000527135_03246, GCA_000527135_03250, GCA_000527135_03339, GCA_000527135_03430, GCA_000527135_03431, GCA_000527135_03442, GCA_000527135_03468, GCA_000527135_03470, GCA_000527135_03477, GCA_000527135_03481, GCA_000527135_03778 -> Mixed, incl. O-Antigen nucleotide sugar biosynthesis, and Glycosyl transferase family 2
GCA_000527135_00116, GCA_000527135_00184, GCA_000527135_00439, GCA_000527135_00469, GCA_000527135_00693, GCA_000527135_00694, GCA_000527135_00705, GCA_000527135_00716, GCA_000527135_00959, GCA_000527135_01188, GCA_000527135_01278, GCA_000527135_01279, GCA_000527135_01280, GCA_000527135_01281, GCA_000527135_01669, GCA_000527135_01724, GCA_000527135_02109, GCA_000527135_02532, GCA_000527135_02533, GCA_000527135_02534, GCA_000527135_02535, GCA_000527135_02536, GCA_000527135_02537, GCA_000527135_02538, GCA_000527135_02539, GCA_000527135_02540, GCA_000527135_02541, GCA_000527135_02542, GCA_000527135_02543, GCA_000527135_02544, GCA_000527135_02545, GCA_000527135_02546, GCA_000527135_02547, GCA_000527135_02550, GCA_000527135_02551, GCA_000527135_02552, GCA_000527135_02553, GCA_000527135_02554, GCA_000527135_02556, GCA_000527135_02557, GCA_000527135_03245, GCA_000527135_03246, GCA_000527135_03250, GCA_000527135_03339, GCA_000527135_03430, GCA_000527135_03431, GCA_000527135_03442, GCA_000527135_03468, GCA_000527135_03470, GCA_000527135_03477, GCA_000527135_03481, GCA_000527135_03778 -> Mixed, incl. O-Antigen nucleotide sugar biosynthesis, and Amino sugar and nucleotide sugar metabolism
GCA_000527135_00116, GCA_000527135_00184, GCA_000527135_00439, GCA_000527135_00469, GCA_000527135_00693, GCA_000527135_00694, GCA_000527135_00705, GCA_000527135_00716, GCA_000527135_00959, GCA_000527135_01188, GCA_000527135_01278, GCA_000527135_01279, GCA_000527135_01280, GCA_000527135_01281, GCA_000527135_01669, GCA_000527135_01724, GCA_000527135_02109, GCA_000527135_02538, GCA_000527135_02556, GCA_000527135_02557, GCA_000527135_03245, GCA_000527135_03246, GCA_000527135_03250, GCA_000527135_03339, GCA_000527135_03430, GCA_000527135_03431, GCA_000527135_03442, GCA_000527135_03468, GCA_000527135_03470, GCA_000527135_03477, GCA_000527135_03481, GCA_000527135_03778 -> Mixed, incl. O-Antigen nucleotide sugar biosynthesis, and Bacterial sugar transferase
GCA_000527135_00184, GCA_000527135_00469, GCA_000527135_00693, GCA_000527135_00694, GCA_000527135_00716, GCA_000527135_00959, GCA_000527135_01188, GCA_000527135_01278, GCA_000527135_01279, GCA_000527135_01280, GCA_000527135_01281, GCA_000527135_01669, GCA_000527135_01724, GCA_000527135_02109, GCA_000527135_02538, GCA_000527135_02556, GCA_000527135_02557, GCA_000527135_03339, GCA_000527135_03442, GCA_000527135_03468, GCA_000527135_03470, GCA_000527135_03477, GCA_000527135_03481, GCA_000527135_03778 -> O-Antigen nucleotide sugar biosynthesis, and Bacterial sugar transferase
